Cell wall biosynthesis in Photobacterium phosphoreum
Subsystem of Photobacterium_phosphoreum_S39_bc34 (TheMEMOLab/SalmonMicrobialGenomeAtlas_SMGA), a genome-scale metabolic model of Photobacterium phosphoreum. It holds 48 reactions and 31 genes.

1. N-Acetyl-D-glucosamine(anhydrous)N-Acetylmuramyl-tripeptide amidase
   N-Acetyl-D-glucosamine(anhydrous)N-Acetylmuramyl-tripeptide + H2O → L-alanine-D-glutamate-meso-2,6-diaminoheptanedioate + N-Acetyl-D-glucosamine(anhydrous)N-Acetylmuramic acid  (cytosol)
   Genes: Photobacterium_phosphoreum_S39_bc34__testmultiplegenomes.RAST.CDS.2229 or Photobacterium_phosphoreum_S39_bc34__testmultiplegenomes.RAST.CDS.1617

2. apolipoprotein N-acyltransferase (phosphatidylethanolamine, periplasm)
   applipoprotein + phosphatidylethanolamine (dihexadecanoyl, n-C16:0) ⇌ 2-Acyl-sn-glycero-3-phosphoethanolamine (n-C16:0) + H+ + Lipoprotein  (cytosol)
   Genes: Photobacterium_phosphoreum_S39_bc34__testmultiplegenomes.RAST.CDS.2496

3. apolipoprotein N-acyltransferase (phosphatidylglycerol, periplasm)
   applipoprotein + Phosphatidylglycerol (dihexadecanoyl, n-C16:0) ⇌ 2-Acyl-sn-glycero-3-phosphoglycerol (n-C16:0) + H+ + Lipoprotein  (cytosol)
   Genes: Photobacterium_phosphoreum_S39_bc34__testmultiplegenomes.RAST.CDS.2496

4. anhydrous-N-Acetylmuramyl-tripeptide amidase
   1,6-anhydrous-N-Acetylmuramyl-tripeptide + H2O → L-alanine-D-glutamate-meso-2,6-diaminoheptanedioate + 1,6-anhydrous-N-Acetylmuramate  (cytosol)
   Genes: Photobacterium_phosphoreum_S39_bc34__testmultiplegenomes.RAST.CDS.2229 or Photobacterium_phosphoreum_S39_bc34__testmultiplegenomes.RAST.CDS.1617

5. 1,6-anhydrous-N-Acetylmuramate kinase
   1,6-anhydrous-N-Acetylmuramate + ATP + H2O → N-acetylmuramate 6-phosphate + ADP + H+  (cytosol)
   Genes: Photobacterium_phosphoreum_S39_bc34__testmultiplegenomes.RAST.CDS.540

6. N-acetylmuramate 6-phosphate hydrolase, EC 4.2.1.126
   N-acetylmuramate 6-phosphate + H2O → N-acetyl-D-glucosamine 6-phosphate(2-) + D-lactate  (cytosol)
   Genes: Photobacterium_phosphoreum_S39_bc34__testmultiplegenomes.RAST.CDS.3160

7. anhydrous-N-Acetylmuramyl-tetrapeptide amidase
   1,6-anhydrous-N-Acetylmuramyl-tetrapeptide + H2O → L-alanine-D-glutamate-meso-2,6-diaminoheptanedioate-D-alanine + 1,6-anhydrous-N-Acetylmuramate  (cytosol)
   Genes: Photobacterium_phosphoreum_S39_bc34__testmultiplegenomes.RAST.CDS.2229 or Photobacterium_phosphoreum_S39_bc34__testmultiplegenomes.RAST.CDS.1617

8. UDP-N-acetylmuramate:L-alanyl-gamma-D-glutamyl-meso-diaminopimelate-D-alanine ligase
   L-alanine-D-glutamate-meso-2,6-diaminoheptanedioate-D-alanine + ATP + UDP-N-acetylmuramate → ADP + H+ + phosphate + UDP-N-acetylmuramoyl-L-alanyl-D-gamma-glutamyl-meso-2,6-diaminopimelate-D-alanine  (cytosol)
   Genes: Photobacterium_phosphoreum_S39_bc34__testmultiplegenomes.RAST.CDS.1557

9. UDP-N-acetylmuramoyl-L-alanyl-D-gamma-glutamyl-meso-2,6-diaminopimelate-D-alanine L,D-carboxypeptidase
   H2O + UDP-N-acetylmuramoyl-L-alanyl-D-gamma-glutamyl-meso-2,6-diaminopimelate-D-alanine → D-alanine + UDP-N-acetylmuramoyl-L-alanyl-D-gamma-glutamyl-meso-2,6-diaminopimelate  (cytosol)
   Genes: Photobacterium_phosphoreum_S39_bc34__testmultiplegenomes.RAST.CDS.541

10. murein D,D-carboxypeptidase (murein5px4p) (periplasm)
   H2O + two disacharide linked murein units, pentapeptide crosslinked tetrapeptide (A2pm->D-ala) (middle of chain) ⇌ D-alanine + two disacharide linked murein units, tetrapeptide corsslinked tetrapeptide (A2pm->D-ala) (middle of chain)  (cytosol)
   Genes: Photobacterium_phosphoreum_S39_bc34__testmultiplegenomes.RAST.CDS.2485 or Photobacterium_phosphoreum_S39_bc34__testmultiplegenomes.RAST.CDS.413 or Photobacterium_phosphoreum_S39_bc34__testmultiplegenomes.RAST.CDS.3276 or Photobacterium_phosphoreum_S39_bc34__testmultiplegenomes.RAST.CDS.1374

11. murein D,D-carboxypeptidase (murein5p4p) (periplasm)
   H2O + two linked disacharide pentapeptide and tetrapeptide murein units (uncrosslinked, middle of chain) ⇌ D-alanine + two linked disacharide tetrapeptide murein units (uncrosslinked, middle of chain)  (cytosol)
   Genes: Photobacterium_phosphoreum_S39_bc34__testmultiplegenomes.RAST.CDS.1374 or Photobacterium_phosphoreum_S39_bc34__testmultiplegenomes.RAST.CDS.3276 or Photobacterium_phosphoreum_S39_bc34__testmultiplegenomes.RAST.CDS.2485 or Photobacterium_phosphoreum_S39_bc34__testmultiplegenomes.RAST.CDS.413

12. UDP-N-acetylmuramoyl-L-alanyl-D-glutamyl-meso-2,6-diaminopimeloyl-D-alanyl-D-alanine synthetase, EC 6.3.2.10
   D-Alanyl-D-alanine + ATP + UDP-N-acetylmuramoyl-L-alanyl-D-gamma-glutamyl-meso-2,6-diaminopimelate → ADP + H+ + phosphate + UDP-N-acetylmuramoyl-L-alanyl-D-glutamyl-meso-2,6-diaminopimeloyl-D-alanyl-D-alanine  (cytosol)
   Genes: Photobacterium_phosphoreum_S39_bc34__testmultiplegenomes.RAST.CDS.2207

13. phospho-N-acetylmuramoyl-pentapeptide-transferase (meso-2,6-diaminopimelate), EC 2.7.8.13
   Undecaprenyl phosphate + UDP-N-acetylmuramoyl-L-alanyl-D-glutamyl-meso-2,6-diaminopimeloyl-D-alanyl-D-alanine → Undecaprenyl-diphospho-N-acetylmuramoyl-L-alanyl-D-glutamyl-meso-2,6-diaminopimeloyl-D-alanyl-D-alanine + UMP  (cytosol)
   Genes: Photobacterium_phosphoreum_S39_bc34__testmultiplegenomes.RAST.CDS.2208

14. UDP-N-acetylglucosamine-N-acetylmuramyl-(pentapeptide)pyrophosphoryl-undecaprenol N-acetylglucosamine transferase, EC 2.4.1.227
   UDP-N-acetyl-alpha-D-glucosamine(2-) + Undecaprenyl-diphospho-N-acetylmuramoyl-L-alanyl-D-glutamyl-meso-2,6-diaminopimeloyl-D-alanyl-D-alanine → H+ + Undecaprenyl-diphospho-N-acetylmuramoyl-(N-acetylglucosamine)-L-ala-D-glu-meso-2,6-diaminopimeloyl-D-ala-D-ala + UDP  (cytosol)
   Genes: Photobacterium_phosphoreum_S39_bc34__testmultiplegenomes.RAST.CDS.2211

15. glutamine synthetase (uaagmda), EC 6.3.1.2
   ATP + Ammonium + Undecaprenyl-diphospho-N-acetylmuramoyl-(N-acetylglucosamine)-L-ala-D-glu-meso-2,6-diaminopimeloyl-D-ala-D-ala → ADP + H+ + phosphate + Undecaprenyl-diphospho-N-acetylmuramoyl-(N-acetylglucosamine)-L-alanyl-D-glutaminyl-meso-2,6-diaminopimeloyl-D-alanyl-D-alanine  (cytosol)
   Genes: Photobacterium_phosphoreum_S39_bc34__testmultiplegenomes.RAST.CDS.1729

16. Peptidoglycan subunit synthesis
   Peptidoglycan polymer (n-1 subunits) + H+ + Undecaprenyl-diphospho-N-acetylmuramoyl-(N-acetylglucosamine)-L-ala-D-glu-meso-2,6-diaminopimeloyl-D-ala-D-ala → Peptidoglycan polymer (n subunits) + CO2 + Undecaprenyl diphosphate  (cytosol)
   Genes: Photobacterium_phosphoreum_S39_bc34__testmultiplegenomes.RAST.CDS.2255 or Photobacterium_phosphoreum_S39_bc34__testmultiplegenomes.RAST.CDS.2056 or Photobacterium_phosphoreum_S39_bc34__testmultiplegenomes.RAST.CDS.4478 or Photobacterium_phosphoreum_S39_bc34__testmultiplegenomes.RAST.CDS.4146

17. undecaprenyl-diphosphatase
   H2O + Undecaprenyl diphosphate → H+ + phosphate + Undecaprenyl phosphate  (cytosol)
   Genes: Photobacterium_phosphoreum_S39_bc34__testmultiplegenomes.RAST.CDS.1510

18. UDP-N-acetylglucosamine:undecaprenylphosphate N-acetylglucosamine -1-phosphate transferase
   UDP-N-acetyl-alpha-D-glucosamine(2-) + Undecaprenyl phosphate → UMP + Undecaprenyl diphospho N-acetyl-glucosamine  (cytosol)
   Genes: Photobacterium_phosphoreum_S39_bc34__testmultiplegenomes.RAST.CDS.1125

19. phospho-N-acetylmuramoyl-pentapeptide-transferase (gamma-glutamate), EC 2.7.8.13
   UDP-N-acetylmuramoyl-L-alanyl-gamma-D-glutamyl-L-lysyl-D-alanyl-D-alanine + Undecaprenyl phosphate → Undecaprenyl-diphospho-N-acetylmuramoyl-L-alanyl-gamma-D-glutamyl-L-lysyl-D-alanyl-D-alanine + UMP  (cytosol)
   Genes: Photobacterium_phosphoreum_S39_bc34__testmultiplegenomes.RAST.CDS.2208

20. UDP-N-acetylglucosamine-N-acetylmuramyl-(pentapeptide)pyrophosphoryl-undecaprenol N-acetylglucosamine transferase, EC 2.4.1.227
   Undecaprenyl-diphospho-N-acetylmuramoyl-L-alanyl-gamma-D-glutamyl-L-lysyl-D-alanyl-D-alanine + UDP-N-acetyl-alpha-D-glucosamine(2-) → H+ + Undecaprenyl-diphospho-N-acetylmuramoyl-(N-acetylglucosamine)-L-alanyl-gamma-D-glutamyl-L-lysyl-D-alanyl-D-alanine + UDP  (cytosol)
   Genes: Photobacterium_phosphoreum_S39_bc34__testmultiplegenomes.RAST.CDS.2211

21. glutamine synthetase (uaaGgla), EC 6.3.1.2, 6.3.5.-
   ATP + Ammonium + Undecaprenyl-diphospho-N-acetylmuramoyl-(N-acetylglucosamine)-L-alanyl-gamma-D-glutamyl-L-lysyl-D-alanyl-D-alanine → ADP + H+ + phosphate + Undecaprenyl-diphospho-N-acetylmuramoyl-(N-acetylglucosamine)-L-alanyl-D-isoglutaminyl-L-lysyl-D-alanyl-D-alanine  (cytosol)
   Genes: Photobacterium_phosphoreum_S39_bc34__testmultiplegenomes.RAST.CDS.1729

22. glucosamine-1-phosphate N-acetyltransferase, EC 2.3.1.157, 2.3.1.4
   Acetyl-CoA + D-Glucosamine 1-phosphate → N-Acetyl-D-glucosamine 1-phosphate + CoA + H+  (cytosol)
   Genes: Photobacterium_phosphoreum_S39_bc34__testmultiplegenomes.RAST.CDS.1823 and Photobacterium_phosphoreum_S39_bc34__testmultiplegenomes.RAST.CDS.1823

23. glutamine synthetase (uaaAgld), EC 6.3.1.2
   ATP + Ammonium + Undecaprenyl-diphospho-N-acetylmuramoyl-(N-acetylglucosamine)-L-alanyl-D-glutamyl-L-lysyl-D-alanyl-D-alanine → ADP + H+ + phosphate + Undecaprenyl-diphospho-N-acetylmuramoyl-(N-acetylglucosamine)-L-alanyl-D-glutaminyl-L-lysyl-D-alanyl-D-alanine  (cytosol)
   Genes: Photobacterium_phosphoreum_S39_bc34__testmultiplegenomes.RAST.CDS.1729

24. Hexadecanoyl(palmitoyl)-glycerol-3-phosphate O-acyltransferase
   Glycerol 3-phosphate + fa6coa,Iso-C16:0 CoA Isohexadecanoyl-CoA ⇌ 1-hexadecanoyl-sn-glycerol 3-phosphate + CoA  (cytosol)
   Genes: Photobacterium_phosphoreum_S39_bc34__testmultiplegenomes.RAST.CDS.1954

25. murein D,D-endopeptidase (murein4px4px4p) (periplasm)
   H2O + three disacharide linked murein units (tetrapeptide crosslinked tetrapeptide (A2pm->D-ala) & tetrapeptide corsslinked tetrapepti... <Preview truncated at 128 characters> ⇌ three disacharide linked murein units (tetrapeptide crosslinked tetrapeptide (A2pm->D-ala), one uncrosslinked tetrapaptide) (mid... <Preview truncated at 128 characters>  (cytosol)
   Genes: Photobacterium_phosphoreum_S39_bc34__testmultiplegenomes.RAST.CDS.3276 or Photobacterium_phosphoreum_S39_bc34__testmultiplegenomes.RAST.CDS.2485 or Photobacterium_phosphoreum_S39_bc34__testmultiplegenomes.RAST.CDS.413 or Photobacterium_phosphoreum_S39_bc34__testmultiplegenomes.RAST.CDS.1374

26. phosphoglucosamine mutase, EC 5.4.2.10
   D-Glucosamine 1-phosphate ⇌ D-Glucosamine 6-phosphate  (cytosol)
   Genes: Photobacterium_phosphoreum_S39_bc34__testmultiplegenomes.RAST.CDS.1367

27. Polyglycerol-phosphate alpha-glucosyltransferase
   Prenol-45n teichoic acid + 45 UDPglucose ⇌ 45 H+ + Prenol-45n teichoic acid-glucose substituted + 45 UDP  (cytosol)
   Genes: Photobacterium_phosphoreum_S39_bc34__testmultiplegenomes.RAST.CDS.2006

28. Stearoyl-glycerol-3-phosphate O-acyltransferase
   Glycerol 3-phosphate + Stearoyl-CoA (n-C18:0CoA) → 1-octadecanoyl-sn-glycerol 3-phosphate + CoA  (cytosol)
   Genes: Photobacterium_phosphoreum_S39_bc34__testmultiplegenomes.RAST.CDS.1954

29. Tetradecanoyl-CoA(myristoyl)-glycerol-3-phosphate O-acyltransferase
   Glycerol 3-phosphate + Tetradecanoyl-CoA (n-C14:0CoA) ⇌ 1-tetradecanoyl-sn-glycerol 3-phosphate + CoA  (cytosol)
   Genes: Photobacterium_phosphoreum_S39_bc34__testmultiplegenomes.RAST.CDS.1954

30. DTDP-4-Dehydrorhamnose 3, 5-Epimerase, EC 5.1.3.13
   dTDP-4-dehydro-6-deoxy-alpha-D-glucose(2-) → dTDP-4-dehydro-6-deoxy-L-mannose(2-)  (cytosol)

31. Myristoyl-lipoteichoic acid synthesis n=24 linked glucose substituted
   Myristoyllipoteichoic acid (n=24), linked, unsubstituted + 24 UDPglucose ⇌ 24 H+ + Myristoyllipoteichoic acid (n=24), linked, glucose substituted + 24 UDP  (cytosol)
   Genes: Photobacterium_phosphoreum_S39_bc34__testmultiplegenomes.RAST.CDS.2006

32. Palmitoyl-lipoteichoic acid synthesis n=24 linked glucose substituted
   Palmitoyllipoteichoic acid (n=24), linked, unsubstituted + 24 UDPglucose ⇌ 24 H+ + Palmitoyllipoteichoic acid (n=24), linked, glucose substituted + 24 UDP  (cytosol)
   Genes: Photobacterium_phosphoreum_S39_bc34__testmultiplegenomes.RAST.CDS.2006

33. Stearoyl-lipoteichoic acsd synthesis n=24 linked glucose substituted
   Stearoyllipoteichoic acid (n=24), linked, unsubstituted + 24 UDPglucose ⇌ 24 H+ + Stearoyllipoteichoic acid (n=24), linked, glucose substituted + 24 UDP  (cytosol)
   Genes: Photobacterium_phosphoreum_S39_bc34__testmultiplegenomes.RAST.CDS.2006

34. Isotetradecanoyl-lipoteichoic acid synthesis n=24 linked glucose substituted
   Isotetradecanoyllipoteichoic acid (n=24), linked, unsubstituted + 24 UDPglucose ⇌ 24 H+ + Isotetradecanoyllipoteichoic acid (n=24), linked, glucose substituted + 24 UDP  (cytosol)
   Genes: Photobacterium_phosphoreum_S39_bc34__testmultiplegenomes.RAST.CDS.2006

35. Isohexadecanoyl-lipoteichoic acid synthesis n=24 linked glucose substituted
   Isohexadecanoyllipoteichoic acid (n=24), linked, unsubstituted + 24 UDPglucose ⇌ 24 H+ + Isohexadecanoyllipoteichoic acid (n=24), linked, glucose substituted + 24 UDP  (cytosol)
   Genes: Photobacterium_phosphoreum_S39_bc34__testmultiplegenomes.RAST.CDS.2006

36. myristoyl-lipoteichoic acid synthesis (n=24), linked, N-acetylglucosamine substituted
   Myristoyllipoteichoic acid (n=24), linked, unsubstituted + 24 UDP-N-acetyl-alpha-D-glucosamine(2-) ⇌ 24 H+ + Myristoyllipoteichoic acid (n=24), linked, N-acetyl-D-glucosamine + 24 UDP  (cytosol)
   Genes: Photobacterium_phosphoreum_S39_bc34__testmultiplegenomes.RAST.CDS.1125

37. palmitoyl-lipoteichoic acid synthesis (n=24), linked, N-acetylglucosamine substituted
   Palmitoyllipoteichoic acid (n=24), linked, unsubstituted + 24 UDP-N-acetyl-alpha-D-glucosamine(2-) ⇌ 24 H+ + Palmitoyllipoteichoic acid (n=24), linked, N-acetyl-D-glucosamine + 24 UDP  (cytosol)
   Genes: Photobacterium_phosphoreum_S39_bc34__testmultiplegenomes.RAST.CDS.1125

38. stearoyl-lipoteichoic acid synthesis (n=24), linked, N-acetylglucosamine substituted
   Stearoyllipoteichoic acid (n=24), linked, unsubstituted + 24 UDP-N-acetyl-alpha-D-glucosamine(2-) ⇌ 24 H+ + Stearoyllipoteichoic acid (n=24), linked, N-acetyl-D-glucosamine + 24 UDP  (cytosol)
   Genes: Photobacterium_phosphoreum_S39_bc34__testmultiplegenomes.RAST.CDS.1125

39. anteisopentadecanoyl-lipoteichoic acid synthesis (n=24), linked, N-acetylglucosamine substituted
   Anteisopentadecanoyllipoteichoic acid (n=24), linked, unsubstituted + 24 UDP-N-acetyl-alpha-D-glucosamine(2-) ⇌ Anteisopentadecanoyllipoteichoic acid (n=24), linked, N-acetyl-D-glucosamine + 24 H+ + 24 UDP  (cytosol)
   Genes: Photobacterium_phosphoreum_S39_bc34__testmultiplegenomes.RAST.CDS.1125

40. isotetradecanoyl-lipoteichoic acid synthesis (n=24), linked, N-acetylglucosamine substituted
   Isotetradecanoyllipoteichoic acid (n=24), linked, unsubstituted + 24 UDP-N-acetyl-alpha-D-glucosamine(2-) ⇌ 24 H+ + Isotetradecanoyllipoteichoic acid (n=24), linked, N-acetyl-D-glucosamine + 24 UDP  (cytosol)
   Genes: Photobacterium_phosphoreum_S39_bc34__testmultiplegenomes.RAST.CDS.1125

41. isopentadecanoyl-lipoteichoic acid synthesis (n=24), linked, N-acetylglucosamine substituted
   Isopentadecanoyllipoteichoic acid (n=24), linked, unsubstituted + 24 UDP-N-acetyl-alpha-D-glucosamine(2-) ⇌ 24 H+ + Isopentadecanoyllipoteichoic acid (n=24), linked, N-acetyl-D-glucosamine + 24 UDP  (cytosol)
   Genes: Photobacterium_phosphoreum_S39_bc34__testmultiplegenomes.RAST.CDS.1125

42. isohexadecanoyl-lipoteichoic acid synthesis (n=24), linked, N-acetylglucosamine substituted
   Isohexadecanoyllipoteichoic acid (n=24), linked, unsubstituted + 24 UDP-N-acetyl-alpha-D-glucosamine(2-) ⇌ 24 H+ + Isohexadecanoyllipoteichoic acid (n=24), linked, N-acetyl-D-glucosamine + 24 UDP  (cytosol)
   Genes: Photobacterium_phosphoreum_S39_bc34__testmultiplegenomes.RAST.CDS.1125

43. UDP-N-acetylmuramoyl-L-alanyl-D-glutamyl-L-lysine:alanyl-D-alanine
   D-Alanyl-D-alanine + ATP + UDP-N-acetylmuramoyl-L-alanyl-gamma-D-glutamyl-L-lysine ⇌ ADP + H+ + phosphate + UDP-N-acetylmuramoyl-L-alanyl-gamma-D-glutamyl-L-lysyl-D-alanyl-D-alanine  (cytosol)
   Genes: Photobacterium_phosphoreum_S39_bc34__testmultiplegenomes.RAST.CDS.2207

44. UDP-N-acetylenolpyruvoylglucosamine reductase, EC 1.3.1.98
   H+ + NADPH + UDP-N-acetyl-3-O-(1-carboxyvinyl)-D-glucosamine → NADP+ + UDP-N-acetylmuramate  (cytosol)
   Genes: Photobacterium_phosphoreum_S39_bc34__testmultiplegenomes.RAST.CDS.1693

45. UDP-N-acetylmuramoyl-L-alanine synthetase, EC 6.3.2.8
   L-alanine + ATP + UDP-N-acetylmuramate → ADP + H+ + phosphate + UDP-N-acetylmuramoyl-L-alanine  (cytosol)
   Genes: Photobacterium_phosphoreum_S39_bc34__testmultiplegenomes.RAST.CDS.2212

46. UDP-N-acetylmuramoyl-L-alanyl-D-glutamate synthetase, EC 6.3.2.9
   ATP + D-Glutamate + UDP-N-acetylmuramoyl-L-alanine → ADP + H+ + phosphate + UDP-N-acetylmuramoyl-L-alanyl-D-glutamate  (cytosol)
   Genes: Photobacterium_phosphoreum_S39_bc34__testmultiplegenomes.RAST.CDS.2209

47. UDP-N-acetylmuramoyl-L-alanyl-D-glutamyl-meso-2,6-diaminopimelate synthetase, EC 6.3.2.13
   meso-2,6-Diaminoheptanedioate + ATP + UDP-N-acetylmuramoyl-L-alanyl-D-glutamate → ADP + H+ + phosphate + UDP-N-acetylmuramoyl-L-alanyl-D-gamma-glutamyl-meso-2,6-diaminopimelate  (cytosol)
   Genes: Photobacterium_phosphoreum_S39_bc34__testmultiplegenomes.RAST.CDS.2206 or Photobacterium_phosphoreum_S39_bc34__testmultiplegenomes.RAST.CDS.2205

48. URFGTT, EC 2.1.1.163, 2.1.1.201
   2-Octaprenyl-6-methoxy-1,4-benzoquinone + S-Adenosyl-L-methionine → 2-Octaprenyl-3-methyl-6-methoxy-1,4-benzoquinone + S-Adenosyl-L-homocysteine + H+  (cytosol)
   Genes: Photobacterium_phosphoreum_S39_bc34__testmultiplegenomes.RAST.CDS.1775